# O-Antigen nucleotide sugar biosynthesis - Draconibacterium halophilum
KEGG pathway drc00541
Organism: Draconibacterium halophilum (Prokaryotes > Bacteria > Bacteroidota > Draconibacterium)
Projected from a reference pathway through KEGG orthologs, so not all of it need apply to this organism.
Only part of this genome's gene assignments is listed here.
Class: Metabolism > Glycan biosynthesis and metabolism

dTDP-L-Rha biosynthesis, Glc-1P => dTDP-L-Rha (module M00793, complete in this genome):
(1) D-Glucose 1-phosphate => dTDP-glucose. dTTP + D-Glucose 1-phosphate <=> Diphosphate + dTDP-glucose (R02328, EC 2.7.7.24). Catalysed by glucose-1-phosphate thymidylyltransferase: rfbA (G0Q07_08685).
(2) dTDP-glucose => dTDP-4-oxo-6-deoxy-D-glucose. dTDP-glucose <=> dTDP-4-oxo-6-deoxy-D-glucose + H2O (R06513, EC 4.2.1.46). Catalysed by dTDP-glucose 4,6-dehydratase: rfbB (G0Q07_03585).
(3) dTDP-4-oxo-6-deoxy-D-glucose <=> dTDP-4-dehydro-beta-L-rhamnose (R06514, EC 5.1.3.13). Catalysed by dTDP-4-dehydrorhamnose 3,5-epimerase: rfbC (G0Q07_08690).
(4) dTDP-4-dehydro-beta-L-rhamnose => dTDP-L-rhamnose. dTDP-L-rhamnose + NADP+ <=> dTDP-4-dehydro-beta-L-rhamnose + NADPH + H+ (R02777, EC 1.1.1.133). Catalysed by dTDP-4-dehydrorhamnose reductase: rfbD (G0Q07_08695).

ADP-LDmanHep biosynthesis, sedoheptulose-7P => ADP-LDmanHep (module M00064, complete in this genome):
(1) Sedoheptulose 7-phosphate <=> D-glycero-beta-D-manno-Heptose 7-phosphate (R05645, EC 5.3.1.28). Catalysed by D-sedoheptulose 7-phosphate isomerase: G0Q07_05580.
(2) D-glycero-beta-D-manno-Heptose 7-phosphate => D-glycero-beta-D-manno-Heptose 1,7-bisphosphate. Reaction R05646.
(3) D-glycero-beta-D-manno-Heptose 1,7-bisphosphate => D-glycero-beta-D-manno-Heptose 1-phosphate. Reaction R05647.
(4) D-glycero-beta-D-manno-Heptose 1-phosphate => ADP-D-glycero-beta-D-manno-heptose. ATP + D-glycero-beta-D-manno-Heptose 1-phosphate <=> Diphosphate + ADP-D-glycero-beta-D-manno-heptose (R05644, EC 2.7.7.70). Catalysed by D-glycero-beta-D-manno-heptose 1-phosphate adenylyltransferase: rfaE2 (G0Q07_19795).
(5) ADP-D-glycero-beta-D-manno-heptose <=> ADP-L-glycero-beta-D-manno-heptose (R05176, EC 5.1.3.20). Catalysed by ADP-L-glycero-D-manno-heptose 6-epimerase: rfaD (G0Q07_07295).

CMP-KDO biosynthesis, ribulose-5P => CMP-KDO (module M00063, complete in this genome):
(1) D-Ribulose 5-phosphate <=> D-Arabinose 5-phosphate. Reaction R01530.
(2) D-Arabinose 5-phosphate => 3-Deoxy-D-manno-octulosonate 8-phosphate. 3-Deoxy-D-manno-octulosonate 8-phosphate + Orthophosphate <=> Phosphoenolpyruvate + D-Arabinose 5-phosphate + H2O (R03254, EC 2.5.1.55). Catalysed by 2-dehydro-3-deoxyphosphooctonate aldolase (KDO 8-P synthase): kdsA (G0Q07_06975).
(3) 3-Deoxy-D-manno-octulosonate 8-phosphate => 3-Deoxy-D-manno-octulosonate. Reaction R03350.
(4) 3-Deoxy-D-manno-octulosonate => CMP-3-deoxy-D-manno-octulosonate. CTP + 3-Deoxy-D-manno-octulosonate <=> Diphosphate + CMP-3-deoxy-D-manno-octulosonate (R03351, EC 2.7.7.38). Catalysed by 3-deoxy-manno-octulosonate cytidylyltransferase (CMP-KDO synthetase): kdsB (G0Q07_18420).

GDP-L-Fuc biosynthesis, GDP-Man => GDP-L-Fuc (module M01016, complete in this genome):
(1) GDP-mannose => GDP-4-dehydro-6-deoxy-D-mannose. GDP-mannose <=> GDP-4-dehydro-6-deoxy-D-mannose + H2O (R00888, EC 4.2.1.47). Catalysed by GDPmannose 4,6-dehydratase: gmd (G0Q07_12790).
(2) GDP-4-dehydro-6-deoxy-D-mannose => GDP-L-fucose. GDP-L-fucose + NADP+ <=> GDP-4-dehydro-6-deoxy-D-mannose + NADPH + H+ (R05692, EC 1.1.1.271). Catalysed by GDP-L-fucose synthase: G0Q07_12810.

CDP-Abe biosynthesis, Glc-1P => CDP-Abe (module M01030, partly present):
(1) D-Glucose 1-phosphate <=> CDP-glucose. CTP + D-Glucose 1-phosphate <=> Diphosphate + CDP-glucose (R00956, EC 2.7.7.33). Catalysed by glucose-1-phosphate cytidylyltransferase: rfbF (G0Q07_02745).
(2) CDP-glucose => CDP-4-dehydro-6-deoxy-D-glucose. CDP-glucose <=> CDP-4-dehydro-6-deoxy-D-glucose + H2O (R02426, EC 4.2.1.45). Catalysed by CDP-glucose 4,6-dehydratase: rfbG (G0Q07_02750).
(3) CDP-4-dehydro-6-deoxy-D-glucose => CDP-4-dehydro-3,6-dideoxy-D-glucose. CDP-4-dehydro-3,6-dideoxy-D-glucose + NAD+ + H2O <=> CDP-4-dehydro-6-deoxy-D-glucose + NADH + H+ (R03391, EC 1.17.1.1). Catalysed by CDP-4-dehydro-6-deoxyglucose reductase, E1: rfbH (G0Q07_02755). Alternatively: CDP-4-dehydro-3,6-dideoxy-D-glucose + NADP+ + H2O <=> CDP-4-dehydro-6-deoxy-D-glucose + NADPH + H+ (R03392, EC 1.17.1.1). Catalysed by CDP-4-dehydro-6-deoxyglucose reductase, E1: rfbH.
(4) CDP-4-dehydro-3,6-dideoxy-D-glucose => CDP-abequose. Reaction R08711.

Further reactions:
- UDP-N-acetyl-alpha-D-glucosamine => UDP-N-acetyl-2-amino-2-deoxy-D-glucuronate. UDP-N-acetyl-alpha-D-glucosamine + 2 NAD+ + H2O <=> UDP-N-acetyl-2-amino-2-deoxy-D-glucuronate + 2 NADH + 2 H+ (R00421, EC 1.1.1.136). Catalysed by UDP-N-acetyl-D-glucosamine dehydrogenase: G0Q07_02710.
- Sedoheptulose 7-phosphate <=> D-glycero-alpha-D-manno-Heptose 7-phosphate (R09769, EC 5.3.1.28). Catalysed by D-sedoheptulose 7-phosphate isomerase: G0Q07_05580.
- D-Mannose 1-phosphate <=> GDP-mannose. GTP + D-Mannose 1-phosphate <=> Diphosphate + GDP-mannose (R00885, EC 2.7.7.13). Catalysed by mannose-1-phosphate guanylyltransferase: G0Q07_02485, G0Q07_09840.
- D-Glucose 1-phosphate <=> UDP-glucose. UTP + D-Glucose 1-phosphate <=> Diphosphate + UDP-glucose (R00289, EC 2.7.7.9). Catalysed by UTP--glucose-1-phosphate uridylyltransferase: galU (G0Q07_10130).

Modules complete in this genome:
- CMP-KDO biosynthesis, ribulose-5P => CMP-KDO (M00063)
- ADP-LDmanHep biosynthesis, sedoheptulose-7P => ADP-LDmanHep (M00064)
- dTDP-L-Rha biosynthesis, Glc-1P => dTDP-L-Rha (M00793)
- GDP-L-Fuc biosynthesis, GDP-Man => GDP-L-Fuc (M01016)
